L-homocysteine biosynthesis in Agromyces seonyuensis

Class: Amino-acid biosynthesis. Proteins placed by automatic annotation (unreviewed entries).

Sub-pathway: L-homocysteine from S-adenosyl-L-homocysteine
Step 1 of 1: adenosylhomocysteinase (EC 3.13.2.1). Genes: ahcY (GB864_09905, A0A6I4P3S4)
  S-adenosyl-L-homocysteine + H2O = L-homocysteine + adenosine [RHEA:21708]
